Organism: Polaribacter haliotis. Proteins placed by automatic annotation (unreviewed entries).

Sub-pathway: adenosylcobalamin from cob(II)yrinate a,c-diamide
Step 2 of 7: corrinoid adenosyltransferase (EC 2.5.1.17). Genes: H9I45_01150 (A0A7L8AGH7)
  2 cob(II)yrinate a,c diamide + reduced [electron-transfer flavoprotein] + 2 ATP = 2 adenosylcob(III)yrinate a,c-diamide + 2 triphosphate + oxidized [electron-transfer flavoprotein] + 3 H(+) [RHEA:11528]
  2 cob(II)alamin + reduced [electron-transfer flavoprotein] + 2 ATP = 2 adenosylcob(III)alamin + 2 triphosphate + oxidized [electron-transfer flavoprotein] + 3 H(+) [RHEA:28671]

Pathway: adenosylcobalamin biosynthesis (cofactor biosynthesis) in Polaribacter haliotis.
